Pathway: Thiamine metabolism - Lactobacillus amylolyticus
KEGG pathway lamy00730
Organism: Lactobacillus amylolyticus (Prokaryotes > Bacteria > Bacilli > Lactobacillus)
Genes are placed on KEGG's reference pathway by orthology. The organism may not use every step.
Class: Metabolism > Metabolism of cofactors and vitamins

Reactions
Adenylyl-[sulfur-carrier protein] => Thiocarboxy-[sulfur-carrier protein]. [Enzyme]-S-sulfanylcysteine + Adenylyl-[sulfur-carrier protein] + Reduced acceptor <=> AMP + Thiocarboxy-[sulfur-carrier protein] + [Enzyme]-cysteine + Acceptor (R07461, EC 2.8.1.4). Catalysed by tRNA uracil 4-sulfurtransferase: B1745_04170.
4-Amino-2-methyl-5-(phosphooxymethyl)pyrimidine => 4-Amino-5-hydroxymethyl-2-methylpyrimidine diphosphate. ATP + 4-Amino-2-methyl-5-(phosphooxymethyl)pyrimidine <=> ADP + 4-Amino-5-hydroxymethyl-2-methylpyrimidine diphosphate (R04509, EC 2.7.4.7). Catalysed by hydroxymethylpyrimidine/phosphomethylpyrimidine kinase: B1745_06805.
Thiamin monophosphate => Thiamine. Thiamin monophosphate + H2O <=> Thiamine + Orthophosphate (R02135, EC 3.1.3.100). Catalysed by ribosome biogenesis GTPase / thiamine phosphate phosphatase: B1745_02690.
Thiamine => Thiamin diphosphate. ATP + Thiamine <=> AMP + Thiamin diphosphate (R00619, EC 2.7.6.2). Catalysed by thiamine pyrophosphokinase: B1745_02700.
4-Amino-5-hydroxymethyl-2-methylpyrimidine => 4-Amino-2-methyl-5-(phosphooxymethyl)pyrimidine. ATP + 4-Amino-5-hydroxymethyl-2-methylpyrimidine <=> ADP + 4-Amino-2-methyl-5-(phosphooxymethyl)pyrimidine (R03471, EC 2.7.1.49). Catalysed by hydroxymethylpyrimidine/phosphomethylpyrimidine kinase: B1745_06805.
Thiamin diphosphate => Thiamin monophosphate. Thiamin diphosphate + H2O <=> Thiamin monophosphate + Orthophosphate (R00615, EC 3.6.1.-). Catalysed by ribosome biogenesis GTPase / thiamine phosphate phosphatase: B1745_02690.
Thiamin diphosphate => Thiamin triphosphate. Thiamin diphosphate + ADP <=> Thiamin triphosphate + AMP (R11319, EC 2.7.4.3). Catalysed by adenylate kinase: B1745_01410.
D-Glyceraldehyde 3-phosphate + Pyruvate => 1-Deoxy-D-xylulose 5-phosphate. Pyruvate + D-Glyceraldehyde 3-phosphate <=> 1-Deoxy-D-xylulose 5-phosphate + CO2 (R05636, EC 2.2.1.7). Catalysed by 1-deoxy-D-xylulose-5-phosphate synthase: B1745_07895.
[Enzyme]-cysteine + L-Cysteine => [Enzyme]-S-sulfanylcysteine. [Enzyme]-cysteine + L-Cysteine <=> [Enzyme]-S-sulfanylcysteine + L-Alanine (R07460, EC 2.8.1.7). Catalysed by cysteine desulfurase: B1745_04020, B1745_04175.
